Organism: Blattabacterium cuenoti STAT. Proteins placed by automatic annotation (unreviewed entries).

Sub-pathway: L-valine from pyruvate
Step 1 of 4: acetolactate synthase (EC 2.2.1.6). Genes: ilvB (STAT_081, A0A224AJI5)
  2 pyruvate + H(+) = (2S)-2-acetolactate + CO2 [RHEA:25249]
Step 3 of 4: dihydroxy-acid dehydratase (EC 4.2.1.9). Genes: ilvD (STAT_080, A0A224AI09)
  (2R,3R)-2,3-dihydroxy-3-methylpentanoate = (S)-3-methyl-2-oxopentanoate + H2O [RHEA:27694]
  (2R)-2,3-dihydroxy-3-methylbutanoate = 3-methyl-2-oxobutanoate + H2O [RHEA:24809]
Step 4 of 4: branched-chain-amino-acid transaminase (EC 2.6.1.42). Genes: ilvE (STAT_189, A0A224AB78)
  L-isoleucine + 2-oxoglutarate = (S)-3-methyl-2-oxopentanoate + L-glutamate [RHEA:24801]
  L-leucine + 2-oxoglutarate = 4-methyl-2-oxopentanoate + L-glutamate [RHEA:18321]
  L-valine + 2-oxoglutarate = 3-methyl-2-oxobutanoate + L-glutamate [RHEA:24813]

Not placed at a step:
Other members. Genes: ilvC (STAT_083, A0A224AAZ3)

Pathway: L-valine biosynthesis (amino-acid biosynthesis) in Blattabacterium cuenoti STAT.
